Organism: Thermotoga petrophila RKU-10. Proteins placed by automatic annotation (unreviewed entries).

Member: pyridoxal 5'-phosphate synthase (glutamine hydrolyzing) (EC 4.3.3.6). Genes: pdxS (Tnap_0255, D2C5X3)
  aldehydo-D-ribose 5-phosphate + D-glyceraldehyde 3-phosphate + L-glutamine = pyridoxal 5'-phosphate + L-glutamate + phosphate + 3 H2O + H(+) [RHEA:31507]
Member: pyridoxal 5'-phosphate synthase (glutamine hydrolyzing) (EC 4.3.3.6); glutaminase (EC 3.5.1.2). Genes: pdxT (Tnap_0254, D2C5X2)
  aldehydo-D-ribose 5-phosphate + D-glyceraldehyde 3-phosphate + L-glutamine = pyridoxal 5'-phosphate + L-glutamate + phosphate + 3 H2O + H(+) [RHEA:31507]
  L-glutamine + H2O = L-glutamate + NH4(+) [RHEA:15889]

Pathway: pyridoxal 5'-phosphate biosynthesis (cofactor biosynthesis) in Thermotoga petrophila RKU-10.
